4-amino-2-methyl-5-diphosphomethylpyrimidine biosynthesis

Organism: Trifolium pratense
Source: RedcloverCyc enzyme list, placed on PMN pathways by enzyme name (computationally predicted pathway/genome database)

Identifier: PWY-6890
Synonyms: HMP-PP biosynthesis
Pathway class: 4-amino-2-methyl-5-diphosphomethylpyrimidine biosynthesis
Part of: superpathway of thiamine diphosphate biosynthesis III (eukaryotes)
Linked pathways: 5-amino-1-(5-phospho-β-D-ribosyl)imidazole -> 5-Aminoimidazole Ribonucleotide Biosynthesis; 4-amino-2-methyl-5-(diphosphooxymethyl)pyrimidine -> thiamine diphosphate biosynthesis I (E. coli); 5-amino-1-(5-phospho-β-D-ribosyl)imidazole -> 5-aminoimidazole ribonucleotide biosynthesis I -> 5-aminoimidazole ribonucleotide biosynthesis II; 4-amino-2-methyl-5-(diphosphooxymethyl)pyrimidine -> thiamine diphosphate biosynthesis I (E. coli)
Evidence in the reference record: experimental

Summary (from the reference record of this pathway):
General Background Thiamin diphosphate, also known as vitamin B1, is known to play a fundamental role in energy metabolism. It is an essential cofactor for a variety of enzymes such as transketolase, pyruvate dehydrogenase, pyruvate decarboxylase, and α-ketoglutarate dehydrogenase [PMID 15326535]. Its discovery followed from the original early research on the anti-beriberi factor found in rice bran. Beriberi, a neurological disease, was particularly prevalent in Asia, where the refining of rice resulted in the removal of the thiamin-containing husk. Thiamin is synthesized de novo by microorganisms, plants and some lower eukaryotes (e.g. Plasmodium), but not by higher eukaryotes, which must obtain it through their diet. Thiamin biosynthesis is composed of the separate formation of the pyrimidine and thiazole moieties, which are subsequently coupled to form thiamine phosphate (see for example thiamine diphosphate biosynthesis II (Bacillus)). About This Pathway This pathway describes the synthesis of the pyrimidine moiety of thiamin. Starting with 5-amino-1-(5-phospho-β-D-ribosyl)imidazole, an intermdiate in purine biosynthesis, two enzymatic steps, catalyzed by ThiC and ThiD, produce 4-amino-2-methyl-5-(diphosphomethyl)pyrimidine. The first reaction is one of the most complicated rearrangement reactions known. The ThiC enzyme belongs to the radical SAM family, all members of which utilize S-adenosyl-L-methionine (SAM) to generate an 5'-deoxyadenosyl radical that in turn serves as an oxidant for a wide variety of enzymatic reactions [PMID 18953358]. The first stage of catalysis is the reduction of SAM to produce L-methionine and a 5-deoxyadenosyl radical, which is generated at the active site. The radical reacts directly with the substrate to catalyze a complex rearrangement reaction that includes two iterative hydrogen atom abstractions (which necessitates the regeneration of the radical following the first abstraction). C1' and C3' of the substrate, which are not inorporated into the product, are converted to formate and carbon monoxide, respectively [PMID 20886485]. The second enzyme, ThiD, is a simple kinase. It is a bifunctional enzyme, and can also phosphorylate 4-amino-2-methyl-5-pyrimidinemethanol, as a part of a thiamin salvage pathway (see thiamine salvage II) [PMID 14973012].

Reactions in order:
1. S-adenosyl-L-methionine + 5-amino-1-(5-phospho-β-D-ribosyl)imidazole => 4-amino-2-methyl-5-(phosphooxymethyl)pyrimidine + 5'-deoxyadenosine + L-methionine + formate + carbon monoxide + 3 H+ (EC 4.1.99.17; PYRIMSYN1-RXN)
   enzyme: phosphomethylpyrimidine synthase, encoded by TP57577_TGAC_V2_GENE13280
2. 4-amino-2-methyl-5-(phosphooxymethyl)pyrimidine + ATP => 4-amino-2-methyl-5-(diphosphooxymethyl)pyrimidine + ADP (EC 2.7.4.7; PYRIMSYN3-RXN)
   enzyme: phosphomethylpyrimidine kinase, encoded by TP57577_TGAC_V2_GENE2082

Genes (2): TP57577_TGAC_V2_GENE13280, TP57577_TGAC_V2_GENE2082
